LPS O-antigen biosynthesis in Photorhabdus luminescens

Class: Bacterial outer membrane biogenesis. Proteins placed by automatic annotation (unreviewed entries).

Member: UDP-N-acetylglucosamine--undecaprenyl-phosphate N-acetylglucosaminephosphotransferase (EC 2.7.8.33). Genes: wecA (SAMN02982990_03439, A0A1G5R8K8)
  di-trans,octa-cis-undecaprenyl phosphate + UDP-N-acetyl-alpha-D-glucosamine = N-acetyl-alpha-D-glucosaminyl-di-trans,octa-cis-undecaprenyl diphosphate + UMP [RHEA:28090]
